Pathway: Efferocytosis - Thauera aminoaromatica
KEGG pathway tmz04148
Organism: Thauera aminoaromatica (Prokaryotes > Bacteria > Betaproteobacteria > Thauera)
Projected from a reference pathway through KEGG orthologs, so not all of it need apply to this organism.
Class: Cellular Processes > Transport and catabolism

Genes
* Tmz1t_2557: arginase [K01476; EC 3.5.3.1]
* Tmz1t_1402: ubiquinol-cytochrome c reductase, iron-sulfur subunit [K00411; EC 7.1.1.8]
* Tmz1t_2021: ubiquinol-cytochrome c reductase, iron-sulfur subunit [K00411; EC 7.1.1.8]
